# Protein modification > phosphorylation > CAMK protein kinase superfamily > protein kinase (CRK)

Organism: Schrenkiella parvula
Source: MapMan bin assignment (PLAZA 5.0)

Genes assigned to this bin (8):
- Sp3g17180
- Sp5g05810
- Sp4g23450
- Sp4g28740
- Sp5g11670
- Sp1g36450
- Sp5g12700
- Sp2g22900

Identifier: 18.4.5.5
Parent bin: Protein modification > phosphorylation > CAMK protein kinase superfamily
